# Nitrogen metabolism - Paracoccus sp. Arc7-R13
KEGG pathway parr00910
Organism: Paracoccus sp. Arc7-R13 (Prokaryotes > Bacteria > Alphaproteobacteria > Paracoccus)
Projected from a reference pathway through KEGG orthologs, so not all of it need apply to this organism.
Class: Metabolism > Energy metabolism

Assimilatory nitrate reduction, nitrate => ammonia (module M00531, complete in this genome)
1) Nitrate <=> Nitrite. Nitrite + Acceptor + H2O <=> Nitrate + Reduced acceptor (R00798, EC 1.7.99.-). Catalysed by assimilatory nitrate reductase catalytic subunit: EOJ32_18585.
2) Nitrite => Ammonia. Ammonia + 3 NAD+ + 2 H2O <=> Nitrite + 3 NADH + 3 H+ (R00787, EC 1.7.1.4). Catalysed by nitrite reductase [NAD(P)H] small subunit: nirD (EOJ32_18590); nitrite reductase [NAD(P)H] large subunit: EOJ32_18595. Alternatively: Ammonia + 3 NADP+ + 2 H2O <=> Nitrite + 3 NADPH + 3 H+ (R00789, EC 1.7.1.4). Catalysed by nitrite reductase [NAD(P)H] small subunit: nirD; nitrite reductase [NAD(P)H] large subunit: EOJ32_18595.

Further reactions
  Ammonia => L-Glutamine. ATP + L-Glutamate + Ammonia <=> ADP + Orthophosphate + L-Glutamine (R00253, EC 6.3.1.2). Catalysed by glutamine synthetase: glnA (EOJ32_10845), EOJ32_13720, EOJ32_14390.
  L-Glutamate <=> Ammonia. L-Glutamate + NAD+ + H2O <=> 2-Oxoglutarate + Ammonia + NADH + H+ (R00243, EC 1.4.1.3). Catalysed by glutamate dehydrogenase (NAD(P)+): EOJ32_03880.
  L-Glutamate <=> Ammonia. L-Glutamate + NADP+ + H2O <=> 2-Oxoglutarate + Ammonia + NADPH + H+ (R00248, EC 1.4.1.13, 1.4.1.3). Catalysed by glutamate dehydrogenase (NAD(P)+): EOJ32_03880; glutamate synthase (NADPH) large chain: EOJ32_00710; glutamate synthase (NADPH) small chain: EOJ32_00720.
  L-Glutamine => L-Glutamate. 2 L-Glutamate + NADP+ <=> L-Glutamine + 2-Oxoglutarate + NADPH + H+ (R00114, EC 1.4.1.13). Catalysed by glutamate synthase (NADPH) large chain: EOJ32_00710; glutamate synthase (NADPH) small chain: EOJ32_00720.
  CO2 => HCO3-. HCO3- + H+ <=> CO2 + H2O (R10092, EC 4.2.1.1). Catalysed by carbonic anhydrase: EOJ32_01775.
  2-Nitropropane => Nitrite. Ethylnitronate + Oxygen + Reduced FMN <=> Acetaldehyde + Nitrite + FMN + H2O (R00025, EC 1.13.12.16). Catalysed by nitronate monooxygenase: EOJ32_03325.

Other genes on the map
  EOJ32_18610: nitrate ABC transporter substrate-binding protein [K15576]
  ntrB (EOJ32_18605): nitrate ABC transporter, permease protein [K15577]
  EOJ32_07255: ABC transporter ATP-binding protein [K15578; EC 7.3.2.4]
  EOJ32_18600: ABC transporter ATP-binding protein [K15578; EC 7.3.2.4]

Modules complete in this genome
  Assimilatory nitrate reduction, nitrate => ammonia (M00531)
